Organism: Glossina brevipalpis. Proteins placed by automatic annotation (unreviewed entries).

Other members. Genes: GBRI005787 (A0A1A9W499)

Pathway: heparan sulfate biosynthesis (glycan metabolism) in Glossina brevipalpis.
